RNA processing > organelle machinery > RNA modification > C-to-U RNA editing > PPR-type RNA editing factor activities > RNA editing factor (SLO2)
Arabidopsis thaliana, MapMan bin assignment (MapMan store resource 532)

Identifier: 16.6.2.2.4.2
Parent bin: RNA processing > organelle machinery > RNA modification > C-to-U RNA editing > PPR-type RNA editing factor activities

Genes assigned to this bin (1):
- SLO2 (Pentatricopeptide repeat (PPR) superfamily protein)
